baicalein metabolism

Organism: Beta vulgaris subsp. vulgaris
Source: SugarbeetCyc enzyme list, placed on PMN pathways by enzyme name (computationally predicted pathway/genome database)

Reactions in order:
1. baicalin + H2O => baicalein + D-glucopyranuronate (EC 3.2.1.167; RXN-11760)
   no enzyme is linked to this step in the database
   follows step 3
2. chrysin + NADPH + dioxygen + 2 H+ => baicalein + NADP+ + H2O (EC 1.14.13.-; RXN-14237)
   no enzyme is linked to this step in the database
3. UDP-α-D-glucuronate + baicalein => H+ + UDP + baicalin (EC 2.4.1.253; RXN-11755)
   no enzyme is linked to this step in the database
   follows step 1
4. UDP-α-D-glucose + baicalein => baicalein 7-O-β-D-glucoside + UDP + H+ (EC 2.4.1.-; RXN-14238)
   enzyme: baicalein 7-O-glucosyltransferase, encoded by BV9_224270_SDZT
   follows step 1, 2

Genes (1): BV9_224270_SDZT

Identifier: PWY-7212
Pathway class: Flavone Biosynthesis
Linked pathways: baicalin -> baicalein degradation (hydrogen peroxide detoxification); chrysin -> chrysin biosynthesis
Expected taxonomic range: Viridiplantae
Expected taxonomic range: Viridiplantae
References: PMID 20708926, 7312987, 1313232, 9066718, 8390669, 23339711, 10724177, 8593473, 10872235, 10858442

Summary (from the reference record of this pathway):
Scutellaria baicalensis (Baikal skullcap), a species of the Lamiacea family, belongs to the 50 most important medicinal herbs used in traditional Chinese medicine. Especially the roots of this plant are rich on flavones which are characteristic tracer compounds in Scutellaria plants. The flavone aglycones and glucuronides baicalin, baicalein, wogonin 7-O-β-D-glucuronate and wogonin (see wogonin metabolism) are the most extensively studied flavones from Scutellaria and have shown interesting pharmacological properties [PMID 20708926]. Baicalein is more effective than baicalin and has demonstrated antibacterial [PMID 7312987], antiviral [PMID 1313232] and anticancer [PMID 9066718] properties. In addition baicalein was shown to stimulate the chloride secretion in marine vertebrates [PMID 8390669] and activates transcription factors involved in signaling pathways [PMID 23339711]. The metabolism of baicalein comprises 7-O-glucurosylation [PMID 10724177], deglucuronidation, [PMID 8593473], [PMID 10858442] and 7-O-glucosylation [PMID 10872235] reactions. Notably, the baicalin glucurosidase will generate more baicalein, which is usually present in Scutellaria at much lower concentrations than baicalin and might be a first plant defense response to deter pathogens [PMID 20708926]. Moreover, it appears that the baicalin glucurosidase reaction is involved in a novel hydrogen peroxide detoxification pathway (see baicalein degradation (hydrogen peroxide detoxification)).
